FAD biosynthesis in Meridianimarinicoccus roseus

Class: Cofactor biosynthesis. Proteins placed by automatic annotation (unreviewed entries).

Sub-pathway: FAD from FMN
Step 1 of 1: FAD synthase (EC 2.7.7.2); riboflavin kinase (EC 2.7.1.26). Genes: DKT77_14855 (A0A2V2L8Z7)
  FMN + ATP + H(+) = FAD + diphosphate [RHEA:17237]
  riboflavin + ATP = FMN + ADP + H(+) [RHEA:14357]
